Pathway: Mismatch repair - Vreelandella alkaliphila
KEGG pathway halk03430
Organism: Vreelandella alkaliphila (Prokaryotes > Bacteria > other Gammaproteobacteria > Vreelandella)
Derived from the reference map by orthology, which does not show that the pathway is active here.
Class: Genetic Information Processing > Replication and repair

DNA mismatch repair (MMR) is a highly conserved biological pathway that plays a key role in maintaining genomic stability. MMR corrects DNA mismatches generated during DNA replication, thereby preventing mutations from becoming permanent in dividing cells. MMR also suppresses homologous recombination and was recently shown to play a role in DNA damage signaling. Defects in MMR are associated with genome-wide instability, predisposition to certain types of cancer including HNPCC, resistance to certain chemotherapeutic agents, and abnormalities in meiosis and sterility in mammalian systems. The Escherichia coli MMR pathway has been extensively studied and is well characterized. In E. coli, the mismatch-activated MutS-MutL-ATP complex licenses MutH to incise the nearest unmethylated GATC sequence. UvrD and an exonuclease generate a gap. This gap is filled by pol III and DNA ligase. The GATC sites are then methylated by Dam. Several human MMR proteins have been identified based on their homology to E. coli MMR proteins. These include human homologs of MutS and MutL. Although E. coli MutS and MutL proteins are homodimers, human MutS and MutL homologs are heterodimers. The role of hemimethylated dGATC sites as a signal for strand discrimination is not conserved from E. coli to human. Human MMR is presumed to be nick-directed in vivo, and is thought to discriminate daughter and template strands using a strand-specific nick.

## Genes
- mutS (CUU95_02440): DNA mismatch repair protein MutS [K03555]
- CUU95_13190: DNA mismatch repair endonuclease MutL [K03572]
- CUU95_06355: DNA helicase II [K03657; EC 5.6.2.4]
- CUU95_13785: ATP-dependent helicase [K03657; EC 5.6.2.4]
- CUU95_03720: exodeoxyribonuclease I [K01141; EC 3.1.11.1]
- CUU95_02185: exodeoxyribonuclease VII large subunit [K03601; EC 3.1.11.6]
- CUU95_06935: exodeoxyribonuclease VII small subunit [K03602; EC 3.1.11.6]
- CUU95_03640: DHH family phosphoesterase [K07462; EC 3.1.-.-]
- CUU95_05200: single-stranded DNA-binding protein [K03111]
- CUU95_03320: DNA polymerase III subunit alpha [K02337; EC 2.7.7.7]
- CUU95_05870: DNA polymerase III subunit beta [K02338; EC 2.7.7.7]
- CUU95_17940: DNA polymerase III subunit gamma/tau [K02343; EC 2.7.7.7]
- CUU95_16490: DNA polymerase III subunit delta [K02340; EC 2.7.7.7]
- holB (CUU95_13765): DNA polymerase III subunit delta' [K02341; EC 2.7.7.7]
- CUU95_09925: DNA polymerase III subunit epsilon [K02342; EC 2.7.7.7]
- CUU95_10680: DNA polymerase III subunit epsilon [K02342; EC 2.7.7.7]
- CUU95_14780: DNA polymerase III subunit epsilon [K02342; EC 2.7.7.7]
- CUU95_15605: DNA polymerase III subunit epsilon [K02342; EC 2.7.7.7]
- CUU95_15645: DNA polymerase III subunit epsilon [K02342; EC 2.7.7.7]
- CUU95_18195: transposase [K02342; EC 2.7.7.7]
- CUU95_03180: DNA polymerase III subunit chi [K02339; EC 2.7.7.7]
- ligA (CUU95_02275): DNA ligase [K01972; EC 6.5.1.2]
- CUU95_05600: NAD-dependent DNA ligase LigB [K01972; EC 6.5.1.2]
